AMP biosynthesis via de novo pathway in Desulfobotulus mexicanus

Class: Purine metabolism. Proteins placed by automatic annotation (unreviewed entries).

Sub-pathway: AMP from IMP
Step 1 of 2: adenylosuccinate synthase (EC 6.3.4.4). Genes: purA (FIM25_03970, A0A5Q4VF55)
  IMP + L-aspartate + GTP = N(6)-(1,2-dicarboxyethyl)-AMP + GDP + phosphate + 2 H(+) [RHEA:15753]
Step 2 of 2: adenylosuccinate lyase (EC 4.3.2.2). Genes: purB (FIM25_12980, A0A5S5MDZ5)
  N(6)-(1,2-dicarboxyethyl)-AMP = fumarate + AMP [RHEA:16853]
  (2S)-2-[5-amino-1-(5-phospho-beta-D-ribosyl)imidazole-4-carboxamido]succinate = 5-amino-1-(5-phospho-beta-D-ribosyl)imidazole-4-carboxamide + fumarate [RHEA:23920]
